Pathway: Selenocompound metabolism - Spirosoma linguale
KEGG pathway sli00450
Organism: Spirosoma linguale (Prokaryotes > Bacteria > Bacteroidota > Spirosoma)
The steps and any description are KEGG's general ones. This genome's genes are matched to them by orthology.
Class: Metabolism > Metabolism of other amino acids

[Reactions]
* L-Selenocysteine => L-Alanine + Hydrogen selenide. L-Selenocysteine + Reduced acceptor <=> Hydrogen selenide + L-Alanine + Acceptor (R03599, EC 4.4.1.16). Catalysed by cysteine desulfurase / selenocysteine lyase: Slin_0166, Slin_2612.
* Hydrogen selenide => Selenophosphoric acid. ATP + Hydrogen selenide + H2O <=> AMP + Selenophosphoric acid + Orthophosphate (R03595, EC 2.7.9.3). Catalysed by selenide, water dikinase: Slin_3011.
* L-Seryl-tRNA(Sec) + Selenophosphoric acid => L-Selenocysteinyl-tRNA(Sec). L-Seryl-tRNA(Sec) + Selenophosphoric acid <=> L-Selenocysteinyl-tRNA(Sec) + Orthophosphate (R08219, EC 2.9.1.1). Catalysed by L-seryl-tRNA(Ser) seleniumtransferase: Slin_3964, Slin_3968.
* Selenate => Adenylyl selenate. ATP + Selenate <=> Diphosphate + Adenylyl selenate (R04929, EC 2.7.7.4). Catalysed by sulfate adenylyltransferase subunit 1: Slin_1693; sulfate adenylyltransferase subunit 2: Slin_1696.
* Se-Methyl-L-selenocysteine => Methaneselenol. Se-Methyl-L-selenocysteine + H2O <=> Pyruvate + Ammonia + Methaneselenol (R09366, EC 4.4.1.1). Catalysed by cystathionine gamma-lyase: Slin_5637.
* L-Selenocysteine => L-Selenocystathionine. O-Phosphorylhomoserine + L-Selenocysteine <=> L-Selenocystathionine + Orthophosphate (R04944, EC 2.5.1.48). Catalysed by cystathionine gamma-synthase: Slin_1506, Slin_3333.
* Selenohomocysteine => L-Selenomethionine. Selenohomocysteine + 5-Methyltetrahydropteroyltri-L-glutamate <=> L-Selenomethionine + Tetrahydropteroyltri-L-glutamate (R09365, EC 2.1.1.13, 2.1.1.14). Catalysed by 5-methyltetrahydrofolate--homocysteine methyltransferase: Slin_4250; 5-methyltetrahydropteroyltriglutamate--homocysteine methyltransferase: Slin_4522, Slin_5820.
* L-Selenomethionine => Methaneselenol. L-Selenomethionine + H2O <=> Methaneselenol + Ammonia + 2-Oxobutanoate (R04770, EC 4.4.1.1). Catalysed by cystathionine gamma-lyase: Slin_5637.
* L-Selenomethionine => Selenomethionyl-tRNA(Met). ATP + L-Selenomethionine + tRNA(Met) <=> AMP + Diphosphate + Selenomethionyl-tRNA(Met) (R04773, EC 6.1.1.10). Catalysed by methionyl-tRNA synthetase: Slin_1471.
* L-Selenocysteine => L-Selenocystathionine. O-Succinyl-L-homoserine + L-Selenocysteine <=> L-Selenocystathionine + Succinate (R04946, EC 2.5.1.48). Catalysed by cystathionine gamma-synthase: Slin_1506, Slin_3333.
* Selenite => Hydrogen selenide. Hydrogen selenide + 3 NADP+ + 3 H2O <=> Selenite + 3 NADPH + 5 H+ (R03596, EC 1.8.1.9). Catalysed by thioredoxin reductase (NADPH): Slin_1780, Slin_3270, Slin_6098.
* Methylselenic acid => Methaneselenol. 2 NADPH + 2 H+ + Methylselenic acid <=> 2 NADP+ + 2 H2O + Methaneselenol (R09372, EC 1.8.1.9). Catalysed by thioredoxin reductase (NADPH): Slin_1780, Slin_3270, Slin_6098.
